MapMan bin: Protein modification > phosphorylation > TKL protein kinase superfamily > protein kinase (LRR-XII)
Species: Spirodela polyrhiza
Database: MapMan bin assignment (PLAZA 5.0)
Identifier: 18.4.1.12
Parent bin: Protein modification > phosphorylation > TKL protein kinase superfamily

Genes assigned to this bin (9):
- Spipo1G0005200
- Spipo5G0036600
- Spipo16G0047400
- Spipo30G0008400
- Spipo0G0105600
- Spipo10G0013400
- Spipo14G0008200
- Spipo29G0007700
- Spipo16G0048300
